adenine and adenosine salvage I

Organism: Streptococcus pneumoniae D39
Source: SPNE373153Cyc 17.0 (computationally predicted pathway/genome database)

Identifier: P121-PWY
Synonyms: purine salvage; salvage pathway of adenosine nucleosides; adenosine nucleosides salvage I
Pathway class: Adenine and Adenosine Salvage
Linked pathways: AMP -> adenosine nucleotides de novo biosynthesis
Evidence: computational

Reaction steps:
1. adenosine + phosphate => adenine + α-D-ribose-1-phosphate (EC 2.4.2.1; ADENPHOSPHOR-RXN)
   no enzyme is linked to this step in the database
2. adenine + 5-phospho-α-D-ribose 1-diphosphate => AMP + diphosphate (EC 2.4.2.7; ADENPRIBOSYLTRAN-RXN)
   enzyme: adenine phosphoribosyltransferase, encoded by apt (SPD_1407); located in cytoplasm

Genes (3): apt, SPD_0726, deoD
